# Cell cycle organisation > mitosis and meiosis > meiotic recombination > meiotic crossover > class I interference-sensitive crossover pathway > SHOC1-PTD heterodimer > endonuclease component SHOC1/ZIP2

Organism: Trochodendron aralioides
Source: MapMan bin assignment (PLAZA 5.0)

Genes assigned to this bin (1):
- TAR367G0001

Identifier: 13.3.5.5.1.4.2
Parent bin: Cell cycle organisation > mitosis and meiosis > meiotic recombination > meiotic crossover > class I interference-sensitive crossover pathway > SHOC1-PTD heterodimer
